EMBL GEMs Devosia epidermidihirudinis E84: Histidine metabolism
Organism: Devosia epidermidihirudinis E84
16 reactions and 15 genes.
The model file names no subsystems; reactions are grouped by the subsystem or pathway that their identifiers have in BiGG, VMH, KEGG or MetaCyc, so a group may be only a fragment of its pathway.

1. Allantoate amidinohydrolase  reversible (ALLTAHr), EC 3.5.3.4
   Allantoate + H2O <-> (-)-Ureidoglycolate + Urea  (cytosol)

2. Phosphoribosylpyrophosphate synthetase (PRPPS), EC 2.7.6.1
   ATP + Alpha-D-Ribose 5-phosphate <-> AMP + H+ + 5-Phospho-alpha-D-ribose 1-diphosphate  (cytosol)
   Genes: WP_046137432.1

3. ATP phosphoribosyltransferase (ATPPRT), EC 2.4.2.17
   ATP + 5-Phospho-alpha-D-ribose 1-diphosphate -> Diphosphate + 1-(5-Phosphoribosyl)-ATP  (cytosol)
   Genes: WP_046138891.1

4. Phosphoribosyl-ATP pyrophosphatase (PRATPP), EC 3.6.1.31
   H2O + 1-(5-Phosphoribosyl)-ATP -> H+ + Diphosphate + 1-(5-Phosphoribosyl)-AMP  (cytosol)
   Genes: WP_046139536.1

5. Phosphoribosyl-AMP cyclohydrolase (PRAMPC), EC 3.5.4.19
   H2O + 1-(5-Phosphoribosyl)-AMP -> 1-(5-Phosphoribosyl)-5-[(5-phosphoribosylamino)methylideneamino]imidazole-4-carboxamide  (cytosol)
   Genes: WP_046138798.1

6. 1-(5-phosphoribosyl)-5-[(5-phosphoribosylamino)methylideneamino)imidazole-4-carboxamide isomerase (PRMICI), EC 5.3.1.16
   1-(5-Phosphoribosyl)-5-[(5-phosphoribosylamino)methylideneamino]imidazole-4-carboxamide <-> 5-[(5-phospho-1-deoxyribulos-1-ylamino)methylideneamino]-1-(5-phosphoribosyl)imidazole-4-carboxamide  (cytosol)
   Genes: WP_046139540.1

7. Imidazole-glycerol-3-phosphate synthase (IG3PS), EC 4.1.3.-
   L-Glutamine + 5-[(5-phospho-1-deoxyribulos-1-ylamino)methylideneamino]-1-(5-phosphoribosyl)imidazole-4-carboxamide -> 5-Amino-1-(5-Phospho-D-ribosyl)imidazole-4-carboxamide + D-erythro-1-(Imidazol-4-yl)glycerol 3-phosphate + L-Glutamate + H+  (cytosol)
   Genes: WP_046139537.1 or (WP_046139537.1 and WP_046139541.1)

8. Imidazoleglycerol-phosphate dehydratase (IGPDH), EC 4.2.1.19
   D-erythro-1-(Imidazol-4-yl)glycerol 3-phosphate -> H2O + 3-(Imidazol-4-yl)-2-oxopropyl phosphate  (cytosol)
   Genes: WP_046139542.1

9. Histidinol-phosphate transaminase (HSTPT), EC 2.6.1.9
   L-Glutamate + 3-(Imidazol-4-yl)-2-oxopropyl phosphate -> 2-Oxoglutarate + L-Histidinol phosphate  (cytosol)
   Genes: WP_046140556.1 or WP_046140795.1

10. Histidinol-phosphatase (HISTP), EC 3.1.3.15
   H2O + L-Histidinol phosphate -> L-Histidinol + Phosphate  (cytosol)
   Genes: WP_046140046.1

11. Histidinol dehydrogenase (HISTD), EC 1.1.1.23
   H2O + L-Histidinol + 2 NAD+ -> 3 H+ + L-Histidine + 2 NADH  (cytosol)
   Genes: WP_046138948.1

12. Histidase r (HISDr), EC 4.3.1.3
   L-Histidine -> Ammonium + Urocanate  (cytosol)
   Genes: WP_046137936.1

13. Urocanase (URCN), EC 4.2.1.49
   H2O + Urocanate -> 4-Imidazolone-5-propanoate  (cytosol)
   Genes: WP_046139118.1

14. Imidazolonepropionase (IZPN), EC 3.5.2.7
   H2O + 4-Imidazolone-5-propanoate -> H+ + N-Formimidoyl-L-glutamate  (cytosol)

15. FORGLUIH, EC 3.5.3.13
   2 H+ + H2O + N-Formimidoyl-L-glutamate -> Ammonia + N-Formyl-L-glutamate  (cytosol)

16. N-Formyl-L-glutamate amidohydrolase (NFORGLUAH), EC 3.5.1.68
   H2O + N-Formyl-L-glutamate -> Formate + L-Glutamate + 2 H+  (cytosol)
   Genes: WP_082092449.1